Pyroptosis

Organism: Danio rerio
Source: Reactome R-DRE-5620971; GO: pyroptotic inflammatory response (GO:0070269)

Inferred computationally, by protein orthology, from the curated human pathway; names of forms and residue numbers follow that pathway's proteins.

Parent pathway: Regulated Necrosis

PMID: 29990470, 30352992, 32917873, 32299851, 27418190, 33033617, 27383986, 27281216, 30976076, 29177860, 28392147, 27932073, 26375259, 30381458, 30948788, 29695864, 28462526, 26611636, 29539421, 29891674, 32188940, 26375003, 31802832, 31611559, 29362479, 32093389, 30361383, 29576317, 28928145, 31097341, 28619472, 29195811, 29898893, 29500178, 32268091, 31690840

Steps, following the curated links (steps without a link are placed after those that make their inputs):

(1) GZMB cleaves GSDME
Inputs: gsdmeb(1-496)
Outputs: gsdmeb(271-496) + gsdmeb(1-270)
Location: cytosol
Enzyme or catalyst: Homologues of GZMB, serine-type endopeptidase activity (EC 3.4.21.-)
Where:
  Homologues of GZMB = any of si:ch211-212d10.1(21-247), gzm3(21-247), gzm3.3(21-247), gzm3.4(21-247)
PMID: 32188940, 31953257
Next: step 6, step 3

(2) CASP3 cleaves GSDME
Inputs: gsdmeb(1-496)
Outputs: gsdmeb(271-496) + gsdmeb(1-270)
Location: cytosol
Enzyme or catalyst: Caspase-3, cysteine-type endopeptidase activity (EC 3.4.22.-)
Where:
  Caspase-3 = complex of 2 CASP3(29-175):CASP3(176-277)
  CASP3(29-175):CASP3(176-277) = complex of casp3a(176-277), casp3a(29-175)
PMID: 30993897, 33278357, 28459430, 18223688, 28045099, 33133646, 32188940, 11297734, 22493364, 30976076, 31501419, 30804337, 28404884, 17083569, 18346456, 30710195, 32565942, 29491424, 30564238
Follows, from another pathway: Cleavage of Procaspase-3 by the apoptosome (in Activation of caspases through apoptosome-mediated cleavage)
Next: step 6, step 3

(3) GSDME (1-270) binds PIPs
Inputs: PIPs [plasma membrane] + gsdmeb(1-270) [cytosol]
Outputs: GSDME (1-270):PIPs [plasma membrane]
Where:
  PIPs = any of PIP3, PIP2, PI4P
  PIP3 = 1-phosphatidyl-1D-myo-inositol 3,4,5-trisphosphate(7-)
  PIP2 = 1-phosphatidyl-1D-myo-inositol 4,5-bisphosphate(5-)
  PI4P = 1-phosphatidyl-1D-myo-inositol 4-phosphate
  GSDME (1-270):PIPs = complex of PIPs, gsdmeb(1-270)
PMID: 28459430, 28045099
Next: step 4

(4) GSDME oligomerizes
Inputs: GSDME (1-270):PIPs [plasma membrane] + 2 gsdmeb(1-270) [cytosol]
Outputs: GSDME oligomer:PIP [plasma membrane]
Where:
  GSDME oligomer:PIP = complex of 2 PIPs, 3 gsdmeb(1-270)
PMID: 27383986, 30976076, 27281216, 28459430, 29990470, 28045099, 26375003, 29898893

(5) HMGB1 release from cells
Inputs: hmgb1a [nucleoplasm]
Outputs: hmgb1a {L-cystine (cross-link) at 23} [extracellular region]
Positive regulators: GSDME oligomer:PIP [plasma membrane]
PMID: 22293756, 24846056, 12149489, 23446148, 23797067, 12110890, 18300566, 20802146, 14532127, 22344226, 10952726, 21093407, 16855214, 15331624, 23194089
Leads on, in another pathway, to: HMGB1 binds LTP (in Regulation of TLR by endogenous ligand); HMGB1 binds LPS (in Regulation of TLR by endogenous ligand)

(6) GSDME (1-270) binds cardiolipin
Inputs: CL [mitochondrial outer membrane] + gsdmeb(1-270) [cytosol]
Outputs: GSDME:cardiolipin [mitochondrial outer membrane]
Where:
  CL = cardiolipin
  GSDME:cardiolipin = complex of CL, gsdmeb(1-270)
PMID: 14573790, 30976076, 27281216, 28459430, 28045099, 29034233, 29898893

(7) Release of Cytochrome c from mitochondria
Inputs: CYCS (cycsb) [mitochondrial intermembrane space]
Outputs: CYCS (cycsb) [cytosol]
Positive regulators: GSDME:cardiolipin [mitochondrial outer membrane] | Activated BAX [mitochondrial outer membrane]
Where:
  Activated BAX = complex of 2 LOC100004321
PMID: 12660240, 12941691
Follows, from another pathway: Translocation of tBID to mitochondria (in Activation of BID and translocation to mitochondria); Oligomerization of BAX at the mitochondrial membrane (in Activation, translocation and oligomerization of BAX)
Leads on, in another pathway, to: Cytochrome c-mediated apoptotic response; Formation of apoptosome; CYCS binds to APAF1 (in Formation of apoptosome)

(8) Interleukin-1 family are secreted
Inputs: il1fma(117-269) [cytosol]
Outputs: il1fma(117-269) [extracellular region]
PMID: 17641058, 29571971, 19250700, 15192144, 12660148, 27071119, 24453255, 30352992, 11728343, 20495003, 24201029
Follows, from another pathway: CASP4 cleaves IL18 at D36 (in CASP4-mediated substrate cleavage); CASP4 cleaves IL1B at D116 (in CASP4-mediated substrate cleavage); CASP5 cleaves IL18 at D36 (in CASP5-mediated substrate cleavage)
Leads on, in another pathway, to: Interleukin-1 receptor type 2 binds Interleukin 1 (in Interleukin-1 signaling); IL1B,Myr82K-Myr83K-IL1A:IL1R1 (in Interleukin-1 signaling)

Participating genes (10): LOC100004321, casp3a, cycsb, gsdmeb, gzm3, gzm3.3, gzm3.4, hmgb1a, il1fma, si:ch211-212d10.1